# Bacterial secretion system - Prevotella dentalis
KEGG pathway pdt03070
Organism: Prevotella dentalis (Prokaryotes > Bacteria > Bacteroidota > Prevotella)
Derived from the reference map by orthology, which does not show that the pathway is active here.
Class: Environmental Information Processing > Membrane transport

Genes
Prede_1861: outer membrane protein [K12340]
Prede_0716: outer membrane protein [K12340]
Prede_0319: outer membrane protein [K12340]
Prede_1305: protein-export membrane protein, SecD/SecF family [K12257]
Prede_0208: preprotein translocase, SecE subunit [K03073]
Prede_0879: protein translocase, SecG subunit [K03075]
Prede_0257: preprotein translocase, SecY subunit [K03076]
Prede_1600: preprotein translocase, YajC subunit [K03210]
Prede_0501: membrane protein insertase, YidC/Oxa1 family, N-terminal domain protein [K03217]
Prede_1970: preprotein translocase subunit SecA (ATPase, RNA helicase) [K03070; EC 7.4.2.8]
Prede_0613: signal recognition particle-docking protein FtsY [K03110]
Prede_0821: signal recognition particle protein [K03106; EC 3.6.5.4]
Prede_2638: twin arginine-targeting protein translocase, TatA/E family [K03116]
Prede_2637: twin arginine targeting protein translocase subunit TatC [K03118]
